5-phospho-alpha-D-ribose 1-diphosphate biosynthesis in Clavibacter zhangzhiyongii

Class: Metabolic intermediate biosynthesis. Proteins placed by automatic annotation (unreviewed entries).

Sub-pathway: 5-phospho-alpha-D-ribose 1-diphosphate from D-ribose 5-phosphate (route I)
Step 1 of 1: ribose-phosphate diphosphokinase (EC 2.7.6.1). Genes: prs (H9X71_11470, A0A7L7Z0J0)
  D-ribose 5-phosphate + ATP = 5-phospho-alpha-D-ribose 1-diphosphate + AMP + H(+) [RHEA:15609]

Sub-pathway: 5-phospho-alpha-D-ribose 1-diphosphate from D-ribose 5-phosphate (route II)
Step 3 of 3: ribose 1,5-bisphosphate phosphokinase (EC 2.7.4.23). Genes: phnN (H9X71_01525, A0A7L7Z2W7)
  alpha-D-ribose 1,5-bisphosphate + ATP = 5-phospho-alpha-D-ribose 1-diphosphate + ADP [RHEA:20109]
